Gtf2h5
Organism: Mus musculus (translated from human by orthology)
Modification: phosphorylation
Protein name: General transcription factor IIH subunit 5

Substrates and sites (the sources may list a subunit or partner of the modifying enzyme):
- Esr1: Ser122 [SIGNOR; PMID 10949034]
- Nr5a1: Ser203 [SIGNOR; PMID 17901130]
- Polr2a: Ser1619 [SIGNOR; PMID 14662762, 24746699]; Ser1864 [SIGNOR; PMID 14662762, 24746699]; Ser1871 [SIGNOR; PMID 14662762, 24746699]; Ser1882 [SIGNOR; PMID 14662762, 24746699]; Ser1892 [SIGNOR; PMID 14662762, 24746699]; Ser1899 [SIGNOR; PMID 14662762, 24746699]; Ser1913 [SIGNOR; PMID 14662762, 24746699]; Ser1920 [SIGNOR; PMID 14662762, 24746699]; Ser1927 [SIGNOR; PMID 14662762, 24746699]; Ser1934 [SIGNOR; PMID 14662762, 24746699]; Ser1951 [SIGNOR; PMID 14662762, 24746699]
- Rara: Ser77 [RLIMS-P, SIGNOR; PMID 11955452, 16275922, 9230306]